Protoporphyrin-IX biosynthesis in Zoogloea oleivorans

Class: Porphyrin-containing compound metabolism. Proteins placed by automatic annotation (unreviewed entries).

Sub-pathway: 5-aminolevulinate from L-glutamyl-tRNA(Glu)
Step 1 of 2: glutamyl-tRNA reductase (EC 1.2.1.70). Genes: hemA (ETQ85_22955, A0A6C2CFE8)
  (S)-4-amino-5-oxopentanoate + tRNA(Glu) + NADP(+) = L-glutamyl-tRNA(Glu) + NADPH + H(+) [RHEA:12344]
Step 2 of 2: glutamate-1-semialdehyde 2,1-aminomutase (EC 5.4.3.8). Genes: hemL (ETQ85_13390, A0A6C2CPZ8)
  (S)-4-amino-5-oxopentanoate = 5-aminolevulinate [RHEA:14265]

Sub-pathway: coproporphyrinogen-III from 5-aminolevulinate
Step 1 of 4: porphobilinogen synthase (EC 4.2.1.24). Genes: hemB (ETQ85_13075, A0A6C2CQA5)
  2 5-aminolevulinate = porphobilinogen + 2 H2O + H(+) [RHEA:24064]
Step 2 of 4: hydroxymethylbilane synthase (EC 2.5.1.61). Genes: ETQ85_25775 (A0A6C2C5E2)
  4 porphobilinogen + H2O = hydroxymethylbilane + 4 NH4(+) [RHEA:13185]
Step 4 of 4: uroporphyrinogen decarboxylase (EC 4.1.1.37). Genes: hemE (ETQ85_11350, A0A6C2CXA9)
  uroporphyrinogen III + 4 H(+) = coproporphyrinogen III + 4 CO2 [RHEA:19865]

Sub-pathway: protoporphyrinogen-IX from coproporphyrinogen-III (AdoMet route)
Step 1 of 1: coproporphyrinogen dehydrogenase (EC 1.3.98.3). Genes: hemN (ETQ85_11915, A0A6C2CSF4)
  coproporphyrinogen III + 2 S-adenosyl-L-methionine = protoporphyrinogen IX + 2 5'-deoxyadenosine + 2 L-methionine + 2 CO2 [RHEA:15425]

Sub-pathway: protoporphyrinogen-IX from coproporphyrinogen-III (O2 route)
Step 1 of 1: coproporphyrinogen oxidase (EC 1.3.3.3). Genes: hemF (ETQ85_25860, A0A6C2C483)
  coproporphyrinogen III + O2 + 2 H(+) = protoporphyrinogen IX + 2 CO2 + 2 H2O [RHEA:18257]

Sub-pathway: protoporphyrin-IX from protoporphyrinogen-IX
Step 1 of 1. Genes: ETQ85_15460 (A0A6C2CNZ4)
  protoporphyrinogen IX + 3 A = protoporphyrin IX + 3 AH2 [RHEA:62000]
